EMBL GEMs Derxia lacustris HL 12: Aromatic Compounds Degradation, Toluene Pathway
Organism: Derxia lacustris HL 12
24 reactions and 9 genes.
The model file names no subsystems; reactions are grouped by the subsystem or pathway that their identifiers have in BiGG, VMH, KEGG or MetaCyc, so a group may be only a fragment of its pathway.

- O2 + Catechol -> 2-Hydroxymuconate semialdehyde in the cytosol. Catechol 2 3 dioxygenase (EC 1.13.11.2), encoded by WP_085318271.1.
- H2O + NAD+ + 2-Hydroxymuconate semialdehyde -> 3 H+ + NADH + 2-Hydroxymuconate in the cytosol. 2 Hydroxymuconate semialdehyde (EC 1.2.1.85), encoded by WP_085318291.1.
- 2-Hydroxymuconate <-> 4-oxalocrotonate in the cytosol. 4 oxalocrotonate tautomerase (EC 5.3.2.6), no gene assigned.
- H+ + 4-oxalocrotonate -> CO2 + 2-Oxopent-4-enoate in the cytosol. 4 oxalocrotonate decarboxylase, no gene assigned.
- H2O + 2-Hydroxymuconate semialdehyde -> Formate + 2 H+ + 2-Oxopent-4-enoate in the cytosol. 2 hydroxymuconic semi aldehyde (EC 3.7.1.9), encoded by WP_085316740.1.
- H+ + NADH + O2 + M-Xylene -> H2O + NAD+ + 3-methylbenzyl alcohol in the cytosol. Toluene monooxygenase  pWW0 (EC 1.14.13.-), no gene assigned.
- NAD+ + 3-methylbenzyl alcohol -> H+ + NADH + 3-Methylbenzaldehyde in the cytosol. Benzyl alcohol dehydrogenase (EC 1.1.1.90), no gene assigned.
- H2O + NAD+ + 3-Methylbenzaldehyde -> 2 H+ + NADH + M-toluate in the cytosol. Benzaldehyde dehydrogenase (EC 1.2.1.28, 1.2.1.3, 1.2.1.7), encoded by WP_085317012.1.
- H+ + NADH + O2 + M-toluate -> NAD+ + 1,2-Dihydroxy-3-methylcyclohexa-3,5-dienecarboxylate in the cytosol. Benzoate 1 2 dioxygenase (EC 1.14.12.-), encoded by WP_085317017.1 and WP_085317018.1.
- NAD+ + 1,2-Dihydroxy-3-methylcyclohexa-3,5-dienecarboxylate -> CO2 + NADH + 3-Methylcatechol in the cytosol. 1 2 dihydrodihydroxybenzoate dehydrogenase (EC 1.3.1.-), encoded by WP_085317016.1.
- O2 + 3-Methylcatechol -> H+ + 2-Hydroxy-6-keto-2,4-heptadienoate in the cytosol. Catechol 2 3 dioxygenase  m xylene (EC 1.13.11.2), encoded by WP_085318271.1.
- H2O + 2-Hydroxy-6-keto-2,4-heptadienoate -> Acetate + H+ + 2-Oxopent-4-enoate in the cytosol. 2 hydroxymuconic semi aldehyde  m xylene (EC 3.7.1.-), encoded by WP_085316740.1.
- H+ + NADH + O2 + P-methyltoluene -> H2O + NAD+ + 4-methylbenzyl alcohol in the cytosol. Toluene monooxygenase  pWW0 (EC 1.14.13.-), no gene assigned.
- NAD+ + 4-methylbenzyl alcohol -> H+ + NADH + P-methylbenzaldehyde in the cytosol. Benzyl alcohol dehydrogenase (EC 1.1.1.90), no gene assigned.
- H2O + NAD+ + P-methylbenzaldehyde -> 2 H+ + NADH + P-toluate in the cytosol. Benzaldehyde dehydrogenase (EC 1.2.1.28, 1.2.1.3, 1.2.1.7), encoded by WP_085317012.1.
- H+ + NADH + O2 + P-toluate -> NAD+ + Cis-1,2-Dihydroxy-4-methylcyclohexa-3,5-diene-1-carboxylate in the cytosol. Benzoate 1 2 dioxygenase (EC 1.14.12.-), encoded by WP_085317017.1 and WP_085317018.1.
- NAD+ + Cis-1,2-Dihydroxy-4-methylcyclohexa-3,5-diene-1-carboxylate -> CO2 + NADH + 4-Methylcatechol in the cytosol. 1 2 dihydrodihydroxybenzoate dehydrogenase (EC 1.3.1.67), encoded by WP_085317016.1.
- O2 + 4-Methylcatechol -> H+ + 2-Hydroxy-5-methyl-cis,cis-muconic semialdehyde in the cytosol. Catechol 2 3 dioxygenase (EC 1.13.11.2), encoded by WP_085318271.1.
- H2O + NAD+ + 2-Hydroxy-5-methyl-cis,cis-muconic semialdehyde -> 2 H+ + NADH + 2-Hydroxy-5-methyl-cis,cis-muconate in the cytosol. 2 Hydroxymuconate semialdehyde (EC 1.2.1.85), encoded by WP_085318291.1.
- 2-Hydroxy-5-methyl-cis,cis-muconate <-> 2-oxo-5-methyl-cis-muconate in the cytosol. 4 oxalocrotonate tautomerase  pXylene (EC 5.3.2.6), no gene assigned.
- H+ + 2-oxo-5-methyl-cis-muconate -> CO2 + 2-Hydroxy-cis-hex-2,4-dienoate in the cytosol. 4 oxalocrotonate decarboxylase p xylene (EC 4.1.1.77), no gene assigned.
- H2O + 2-Hydroxy-cis-hex-2,4-dienoate -> 4-Hydroxy-2-oxohexanoic acid in the cytosol. 2 oxopent 4 enoate hydratase p xylene (EC 4.2.1.132), encoded by WP_085318292.1.
- 4-Hydroxy-2-oxohexanoic acid -> Propanal + Pyruvate in the cytosol. 4-hydroxy-2-oxopentanoate aldolase(p-xylene) (EC 4.1.3.43), encoded by WP_085316746.1.
- H2O + 2-Hydroxy-5-methyl-cis,cis-muconic semialdehyde -> Formate + H+ + 2-Hydroxy-cis-hex-2,4-dienoate in the cytosol. 2 hydroxymuconic semi aldehyde  p xylene (EC 3.7.1.9), encoded by WP_085316740.1.

Genes: WP_085317012.1, WP_085318271.1, WP_085317016.1, WP_085318291.1, WP_085316740.1, WP_085316746.1, WP_085317017.1, WP_085317018.1, WP_085318292.1